A KEGG organism pathway
Organism: Corynebacterium urealyticum DSM 7111 (Prokaryotes > Bacteria > Actinomycetota > Corynebacterium)
Genes are placed on KEGG's reference pathway by orthology. The organism may not use every step.

## Reactions
- UDP-glucose <=> UDP-glucuronate. UDP-glucose + H2O + 2 NAD+ <=> UDP-glucuronate + 2 NADH + 2 H+ (R00286, EC 1.1.1.22). Catalysed by UDPglucose 6-dehydrogenase: udgA (CU7111_1768).
- D-Glucose 1-phosphate => UDP-glucose. UTP + D-Glucose 1-phosphate <=> Diphosphate + UDP-glucose (R00289, EC 2.7.7.9). Catalysed by UTP--glucose-1-phosphate uridylyltransferase: CU7111_0533.
- D-Ribulose 5-phosphate <=> D-Xylulose 5-phosphate (R01529, EC 5.1.3.1). Catalysed by ribulose-phosphate 3-epimerase: rpe (CU7111_0964).

This pathway is Pentose and glucuronate interconversions - Corynebacterium urealyticum DSM 7111.
KEGG pathway cua00040
Class: Metabolism > Carbohydrate metabolism
